Organism: Rattus norvegicus (translated from human by orthology)
Modification: phosphorylation

Substrates and sites (the sources may list a subunit or partner of the modifying enzyme):
1. Adam15: Tyr717 [PhosphoSite, SIGNOR, dbPTM, phosphoELM; PMID 11741929]; Tyr717 [SIGNOR; PMID 11741929]; Tyr737 [SIGNOR, dbPTM; PMID 11741929]; Tyr737 [SIGNOR; PMID 11741929]
2. Cbl: Tyr699 [HPRD, KEA, PhosphoNetworks, PhosphoSite, phosphoELM; PMID 10829062, 11239464, 11994282, 11997497, 12522270, 9102067, 9525940]
3. Cd247: Tyr123 [PhosphoSite]; Tyr142 [HPRD, PhosphoSite, phosphoELM]
4. Cd28: Tyr189 [SIGNOR; PMID 22936936, 8992971]
5. Cd5: Tyr449 [SIGNOR; PMID 11298344]; Tyr483 [SIGNOR; PMID 11298344]
6. Ctla4: Tyr201 [HPRD, KEA, PhosphoSite, SIGNOR, phosphoELM; PMID 9973379, 10842319, 9813138]
7. Dok1: Tyr174 [HPRD, KEA; PMID 10799545]
8. Esr1: Tyr542 [SIGNOR; PMID 10571988, 9500442]
9. Ezr: Tyr146 [SIGNOR; PMID 12560083]
10. G3bp1: Tyr56 [HPRD, PhosphoSite]
11. Inpp5d: Tyr1020 [PhosphoSite]
12. Lat: Tyr175 [SIGNOR; PMID 16938345]; Tyr175 [SIGNOR; PMID 16938345]; Tyr195 [SIGNOR; PMID 16938345]; Tyr195 [SIGNOR; PMID 16938345]
13. [this protein]: Tyr394 [HPRD, KEA, PhosphoSite, RLIMS-P, SIGNOR, Sparser, phosphoELM; PMID 15144186, 18578522, 8258691, 8405050, 8945479, 15592455, 15659558, 16111633, 17192257, 3265417, 89123626, 1697929, 19201869, 19398758, 19426503, 21152094, 2250907, 24405902, 24463463, 25535246, 26539553, 27091106, 27547268, 27835610, 28250239, 7486706, 7538674, 7962172, 8414515, 8631775, 8977110, 9658584]; Tyr394 [SIGNOR; PMID 2250907]; Tyr505 [HPRD, KEA, PhosphoSite, RLIMS-P, phosphoELM; PMID 12485116, 15144186, 15592455, 15743820, 17192257, 3265417, 89123626, 8945479, 24463463, 7872793, 9658584]
14. Lcp2: Tyr128 [HPRD, PhosphoSite, phosphoELM; PMID 8702662]
15. Mapk1: Tyr185 [PhosphoSite]
16. Mapk14: Tyr323 [SIGNOR; PMID 15735648]
17. Mapk3: Tyr205 [SIGNOR; PMID 17998336]; Tyr205 [SIGNOR; PMID 17998336]
18. Med28: Tyr64 [SIGNOR; PMID 16899217]; Tyr64 [HPRD, KEA, PhosphoSite, RLIMS-P, SIGNOR; PMID 16899217]
19. Nfkbia: Tyr42 [HPRD, KEA, NCI-PID, PhosphoNetworks, PhosphoSite, SIGNOR, phosphoELM; PMID 12429743, 8797825, 9792645, 12432072, 17570479, 14534291]; Tyr42 [SIGNOR; PMID 14534291]
20. Plcg2: Tyr753 [HPRD, KEA, PhosphoSite, SIGNOR, phosphoELM; PMID 11507089, 11606584, 12181444, 15144186, 7682059]; Tyr753 [SIGNOR; PMID 12181444]; Tyr759 [HPRD, KEA, PhosphoSite, SIGNOR, phosphoELM; PMID 12181444, 16497976, 19901323, 7682059, 11507089, 11606584, 14656219]; Tyr759 [SIGNOR; PMID 12181444]; Tyr1197 [HPRD, KEA, PhosphoSite, phosphoELM; PMID 17570479, 15184383]; Tyr1217 [HPRD, PhosphoNetworks, PhosphoSite, phosphoELM; PMID 15184383]
21. Ppp2ca: Tyr307 [PhosphoSite, Reactome, phosphoELM]
22. Prdx1: Tyr194 [HPRD, PhosphoSite, phosphoELM]
23. Prkcd: Tyr311 [HPRD, KEA, NCI-PID, PhosphoSite, REACH, RLIMS-P, SIGNOR, phosphoELM; PMID 11381116, 16497976, 17016520, 17389395, 18691976, 15133032, 15302935, 10319993, 29452094]; Tyr332 [HPRD, KEA, PhosphoSite, SIGNOR, phosphoELM; PMID 11381116, 18691976, 15541367]; Tyr512 [HPRD, KEA, PhosphoSite, SIGNOR; PMID 11381116]
24. Prkcq: Tyr90 [SIGNOR; PMID 10652356]
25. Ptpn6: Tyr538 [HPRD, KEA, PhosphoSite, SIGNOR, phosphoELM; PMID 16497976, 7512963, 12468540, 14699166, 14757045, 8114715, 8692915]; Tyr538 [SIGNOR; PMID 8114715]; Tyr566 [SIGNOR; PMID 8114715]
26. Q5FVN9: Tyr69 [HPRD, KEA, PhosphoSite, SIGNOR; PMID 7961936]; Tyr487 [HPRD, KEA, PhosphoNetworks, PhosphoSite, REACH, SIGNOR, Sparser, phosphoELM; PMID 11270871, 12522270, 15592455, 15659558, 16094384, 17192257, 7642520, 7961936, 8756661, 7612267]
27. Rasa1: Tyr451 [HPRD, KEA, PhosphoSite, phosphoELM; PMID 1850098]
28. Shc1: Tyr239 [HPRD, PhosphoNetworks, PhosphoSite, phosphoELM]; Tyr240 [HPRD, PhosphoSite, phosphoELM]; Tyr313 [SIGNOR; PMID 9710204]; Tyr313 [HPRD, KEA, PhosphoNetworks, PhosphoSite, SIGNOR, phosphoELM; PMID 10482988, 10764799, 10816433, 10896916, 10921922, 11075717, 12237775, 16497976, 17016520, 17389395, 18452278, 18578522, 18669648, 19651622, 19664994, 19901323, 20068231, 20230923, 9121430, 9446569, 9710204, 9741627, 12522270, 15592455, 8610109, 8702728, 9685404, 9927207]; Tyr349 [HPRD, PhosphoNetworks, PhosphoSite, phosphoELM]; Tyr350 [HPRD, PhosphoSite, phosphoELM]; Tyr423 [HPRD, KEA, PhosphoNetworks, PhosphoSite, SIGNOR, phosphoELM; PMID 10482988, 10764799, 10816433, 10896916, 10921922, 11075717, 12237775, 16497976, 17016520, 17389395, 18452278, 18578522, 18669648, 19651622, 19664994, 19901323, 20068231, 20230923, 9121430, 9446569, 9710204, 9741627, 12522270, 15592455, 8610109, 8702728, 9685404, 9927207]
29. Slc25a4: Tyr195 [PhosphoSite, REACH, Sparser; PMID 20007455, 22823520, 26210498]
30. Sptan1: Tyr1176 [HPRD, KEA, PhosphoSite, phosphoELM; PMID 11971983]; Tyr1176 [PhosphoSite]
31. Stat1: Tyr701 [HPRD, KEA, PhosphoSite, phosphoELM; PMID 10918587, 11294897, 11839738, 12637327, 12817007, 15322115, 7543024, 7657660, 7690989, 10748192, 10982844, 11152457, 11438544, 7592750, 9355737]
32. Stat5a: Tyr694 [HPRD, PhosphoSite, phosphoELM]

Enzyme: Lck